A KEGG organism pathway
Organism: Hirundo rustica (Barn swallow) (Eukaryotes > Animals > Birds > Passeriformes)
Genes are placed on KEGG's reference pathway by orthology. The organism may not use every step.

Reactions:
  Pyridoxine phosphate => Pyridoxal phosphate. Pyridoxine phosphate + Oxygen <=> Hydrogen peroxide + Pyridoxal phosphate (R00278, EC 1.4.3.5). Catalysed by pyridoxamine 5'-phosphate oxidase: PNPO (120763774).
  Pyridoxal => Pyridoxal phosphate. ATP + Pyridoxal <=> ADP + Pyridoxal phosphate (R00174, EC 2.7.1.35). Catalysed by pyridoxine kinase: PDXK (120747717).
  Pyridoxal phosphate => Pyridoxal. Pyridoxal phosphate + H2O <=> Pyridoxal + Orthophosphate (R00173, EC 3.1.3.74). Catalysed by pyridoxal phosphatase: PDXP (120751805); pyridoxal phosphate phosphatase PHOSPHO2: PHOSPHO2 (120754863).
  Pyridoxal => 4-Pyridoxate. Pyridoxal + Oxygen + H2O <=> 4-Pyridoxate + Hydrogen peroxide (R01709, EC 1.2.3.1). Catalysed by aldehyde oxidase: AOX1 (120754949).
  Pyridoxine <=> Pyridoxal. Pyridoxine + Oxygen <=> Pyridoxal + Hydrogen peroxide (R01711, EC 1.4.3.5). Catalysed by pyridoxamine 5'-phosphate oxidase: PNPO.
  Pyridoxine => Pyridoxine phosphate. ATP + Pyridoxine <=> ADP + Pyridoxine phosphate (R01909, EC 2.7.1.35). Catalysed by pyridoxine kinase: PDXK.
  Pyridoxine phosphate => Pyridoxine. Pyridoxine + Orthophosphate <=> Pyridoxine phosphate + H2O (R01911, EC 3.1.3.74). Catalysed by pyridoxal phosphatase: PDXP; pyridoxal phosphate phosphatase PHOSPHO2: PHOSPHO2.
  Pyridoxamine phosphate => Pyridoxal phosphate. Pyridoxamine phosphate + H2O + Oxygen <=> Pyridoxal phosphate + Ammonia + Hydrogen peroxide (R00277, EC 1.4.3.5). Catalysed by pyridoxamine 5'-phosphate oxidase: PNPO.
  Pyridoxamine <=> Pyridoxal. Pyridoxamine + H2O + Oxygen <=> Pyridoxal + Ammonia + Hydrogen peroxide (R01710, EC 1.4.3.5). Catalysed by pyridoxamine 5'-phosphate oxidase: PNPO.
  Pyridoxamine => Pyridoxamine phosphate. ATP + Pyridoxamine <=> ADP + Pyridoxamine phosphate (R02493, EC 2.7.1.35). Catalysed by pyridoxine kinase: PDXK.
  Pyridoxamine phosphate => Pyridoxamine. Pyridoxamine + Orthophosphate <=> Pyridoxamine phosphate + H2O (R02494, EC 3.1.3.74). Catalysed by pyridoxal phosphatase: PDXP; pyridoxal phosphate phosphatase PHOSPHO2: PHOSPHO2.

Name of this pathway: Vitamin B6 metabolism - Hirundo rustica (Barn swallow)
KEGG pathway hrt00750
Class: Metabolism > Metabolism of cofactors and vitamins
